Organism: Uria aalge. Proteins placed by automatic annotation (unreviewed entries).

Sub-pathway: isopentenyl diphosphate from (R)-mevalonate
Step 1 of 3: mevalonate kinase (EC 2.7.1.36). Genes: Mvk (URIAAL_R08684, A0A7L3U0X2)
  (R)-mevalonate + ATP = (R)-5-phosphomevalonate + ADP + H(+) [RHEA:17065]

Not placed at a step:
Other members. Genes: Pmvk (URIAAL_R11342, A0A7L3URI4)

Pathway: isopentenyl diphosphate biosynthesis via mevalonate pathway (isoprenoid biosynthesis) in Uria aalge.
